L-arginine biosynthesis in Ailuropoda melanoleuca

Class: Amino-acid biosynthesis. Proteins placed by automatic annotation (unreviewed entries).

Sub-pathway: L-arginine from L-ornithine and carbamoyl phosphate
Step 2 of 3: argininosuccinate synthase (EC 6.3.4.5). Genes: ASS1 (G1MCK8)
  L-citrulline + L-aspartate + ATP = 2-(N(omega)-L-arginino)succinate + AMP + diphosphate + H(+) [RHEA:10932]
Step 3 of 3: argininosuccinate lyase (EC 4.3.2.1). Genes: ASL (G1MC23), ENSAMEG00000023490.1 (A0A7N5JM34)
  2-(N(omega)-L-arginino)succinate = fumarate + L-arginine [RHEA:24020]
